L-methionine biosynthesis via salvage pathway in Turicimonas muris

Class: Amino-acid biosynthesis. Proteins placed by automatic annotation (unreviewed entries).

Other members. Genes: ADH67_10165 (A0A227KGI6)
